A KEGG organism pathway
Organism: Nocardioides bizhenqiangii (Prokaryotes > Bacteria > Actinomycetota > Nocardioides)
Projected from a reference pathway through KEGG orthologs, so not all of it need apply to this organism.
Only part of this genome's gene assignments is listed here.

Reaction sequence 1
1. 5-Phospho-alpha-D-ribose 1-diphosphate <=> 1-(5-Phospho-D-ribosyl)-ATP. 1-(5-Phospho-D-ribosyl)-ATP + Diphosphate <=> ATP + 5-Phospho-alpha-D-ribose 1-diphosphate (R01071, EC 2.4.2.17). Catalysed by ATP phosphoribosyltransferase: hisG (SHK19_10610).
2. 1-(5-Phospho-D-ribosyl)-ATP => Phosphoribosyl-AMP. 1-(5-Phospho-D-ribosyl)-ATP + H2O <=> Phosphoribosyl-AMP + Diphosphate (R04035, EC 3.6.1.31). Catalysed by phosphoribosyl-ATP pyrophosphohydrolase: SHK19_10605.
3. Phosphoribosyl-AMP => 5-(5-Phospho-D-ribosylaminoformimino)-1-(5-phosphoribosyl)-imidazole-4-carboxamide. Phosphoribosyl-AMP + H2O <=> 5-(5-Phospho-D-ribosylaminoformimino)-1-(5-phosphoribosyl)-imidazole-4-carboxamide (R04037, EC 3.5.4.19). Catalysed by phosphoribosyl-AMP cyclohydrolase: hisI (SHK19_13465).
4. 5-(5-Phospho-D-ribosylaminoformimino)-1-(5-phosphoribosyl)-imidazole-4-carboxamide <=> N-(5'-Phospho-D-1'-ribulosylformimino)-5-amino-1-(5''-phospho-D-ribosyl)-4-imidazolecarboxamide (R04640, EC 5.3.1.16). Catalysed by phosphoribosyl isomerase A: priA (SHK19_13545).
5. N-(5'-Phospho-D-1'-ribulosylformimino)-5-amino-1-(5''-phospho-D-ribosyl)-4-imidazolecarboxamide => D-erythro-1-(Imidazol-4-yl)glycerol 3-phosphate. N-(5'-Phospho-D-1'-ribulosylformimino)-5-amino-1-(5''-phospho-D-ribosyl)-4-imidazolecarboxamide + L-Glutamine <=> D-erythro-1-(Imidazol-4-yl)glycerol 3-phosphate + 1-(5'-Phosphoribosyl)-5-amino-4-imidazolecarboxamide + L-Glutamate (R04558, EC 4.3.2.10). Catalysed by imidazole glycerol-phosphate synthase subunit HisF: hisF (SHK19_13540); imidazole glycerol-phosphate synthase subunit HisH: hisH (SHK19_13555).
6. D-erythro-1-(Imidazol-4-yl)glycerol 3-phosphate => 3-(Imidazol-4-yl)-2-oxopropyl phosphate. D-erythro-1-(Imidazol-4-yl)glycerol 3-phosphate <=> 3-(Imidazol-4-yl)-2-oxopropyl phosphate + H2O (R03457, EC 4.2.1.19). Catalysed by imidazoleglycerol-phosphate dehydratase: hisB (SHK19_13560).
7. 3-(Imidazol-4-yl)-2-oxopropyl phosphate <=> L-Histidinol phosphate. L-Histidinol phosphate + 2-Oxoglutarate <=> 3-(Imidazol-4-yl)-2-oxopropyl phosphate + L-Glutamate (R03243, EC 2.6.1.9). Catalysed by histidinol-phosphate aminotransferase: SHK19_13565, hisC (SHK19_19880).
8. L-Histidinol phosphate => L-Histidinol. L-Histidinol phosphate + H2O <=> L-Histidinol + Orthophosphate (R03013, EC 3.1.3.15). Catalysed by histidinol-phosphatase: SHK19_14890.
9. L-Histidinol => L-Histidinal. L-Histidinol + NAD+ <=> L-Histidinal + NADH + H+ (R03012, EC 1.1.1.23). Catalysed by histidinol dehydrogenase: hisD (SHK19_13570).
10. L-Histidinal => L-Histidine. L-Histidinal + H2O + NAD+ <=> L-Histidine + NADH + H+ (R01163, EC 1.1.1.23). Catalysed by histidinol dehydrogenase: hisD.

Reaction sequence 2 (genes listed for only part of it)
1. L-Histidine => Urocanate. L-Histidine <=> Urocanate + Ammonia (R01168, EC 4.3.1.3). Catalysed by histidine ammonia-lyase: hutH (SHK19_09895).
2. Urocanate => 4-Imidazolone-5-propanoate. 4-Imidazolone-5-propanoate <=> Urocanate + H2O (R02914, EC 4.2.1.49). Catalysed by urocanate hydratase: hutU (SHK19_09900).
3. 4-Imidazolone-5-propanoate => N-Formimino-L-glutamate. 4-Imidazolone-5-propanoate + H2O <=> N-Formimino-L-glutamate (R02288, EC 3.5.2.7). Catalysed by imidazolonepropionase: hutI (SHK19_09915).
4. N-Formimino-L-glutamate => N-Formyl-L-glutamate. Reaction R02286.
5. N-Formyl-L-glutamate => L-Glutamate. Reaction R00525.

Further reactions
  L-Glutamate + L-Cysteine => gamma-L-Glutamyl-L-cysteine. ATP + L-Glutamate + L-Cysteine <=> ADP + Orthophosphate + gamma-L-Glutamyl-L-cysteine (R00894, EC 6.3.2.2). Catalysed by glutamate---cysteine ligase: SHK19_14850.
  L-Histidine => Hercynine. L-Histidine + 3 S-Adenosyl-L-methionine + H+ <=> Hercynine + 3 S-Adenosyl-L-homocysteine (R01169, EC 2.1.1.44). Catalysed by L-histidine Nalpha-methyltransferase: egtD (SHK19_14980).
  Imidazole-4-acetaldehyde => Imidazole-4-acetate. Imidazole-4-acetaldehyde + NAD+ + H2O <=> Imidazole-4-acetate + NADH + H+ (R04065, EC 1.2.1.3). Catalysed by aldehyde dehydrogenase (NAD+): SHK19_09525, SHK19_12755, SHK19_15115, SHK19_16665, SHK19_17320.
  N-Methylhistamine => Methylimidazole acetaldehyde. N-Methylhistamine + H2O + Oxygen <=> Methylimidazole acetaldehyde + Ammonia + Hydrogen peroxide (R04674, EC 1.4.3.4). Catalysed by monoamine oxidase: SHK19_10090.

The pathway described above: Histidine metabolism - Nocardioides bizhenqiangii
KEGG pathway nbi00340
Class: Metabolism > Amino acid metabolism

Modules complete in this genome
  Histidine biosynthesis, PRPP => histidine (M00026)
